Teichoic acid biosynthesis in Levilactobacillus senmaizukei DSM 21775 = NBRC 103853

Class: Cell wall biogenesis. Proteins placed by automatic annotation (unreviewed entries).

Member: N-acetylglucosaminyldiphosphoundecaprenol N-acetyl-beta-D-mannosaminyltransferase (EC 2.4.1.187). Genes: FD13_GL000697 (A0A0R2DN96)
  UDP-N-acetyl-alpha-D-mannosamine + N-acetyl-alpha-D-glucosaminyl-di-trans,octa-cis-undecaprenyl diphosphate = N-acetyl-beta-D-mannosaminyl-(1->4)-N-acetyl-alpha-D-glucosaminyl di-trans,octa-cis-undecaprenyl diphosphate + UDP + H(+) [RHEA:16053]
